anthocyanin biosynthesis

Organism: Oryza glaberrima
Source: OglaberrimaCyc enzyme list, placed on PMN pathways by enzyme name (computationally predicted pathway/genome database)

Identifier: PWY-5125
Synonyms: cyanidin 3-O-glucoside biosynthesis
Pathway class: Anthocyanin Biosynthesis
Linked pathways: leucopelargonidin and leucocyanidin biosynthesis; (2R,3S,4S)-leucopelargonidin -> leucopelargonidin and leucocyanidin biosynthesis; (2R,3S,4S)-leucocyanidin -> leucopelargonidin and leucocyanidin biosynthesis
Evidence in the reference record: experimental
References: PMID 11130659, 14561507, 16084717, 15282635, 12828368, 11960739, 11820759, 14552794, 16106293, 11796114, 16494872, 10074715, 11316805, 12240335, 15647808, 15807784, 8819318, 11743081, 3970546, 16464150, 15882656, 12586894, 10938372, 14675436, 11117881, 12789508, 15860424

Summary (from the reference record of this pathway):
General background: Anthocyanins are water-soluble, secondary plant products that constitute a major subgroup (about 15 to 20%) of flavonoids. Almost all vascular plants possess basic anthocyanins such as pelargonidin-3-O-glucoside and cyaniding-3-O-glucoside (this pathway) responsible for the red to magenta coloration of flowers and fruits and delphinidin-3-O-glucoside (anthocyanin biosynthesis (delphinidin 3-O-glucoside)) introducing blue tones to the floral organs of plants [PMID 11130659]. Anthocyanins play important roles as pigments of flowers and fruits in numerous plants across the plant kingdom to attract insects for pollination and act as protectants against UV-B irradiation [PMID 14561507]. They also exhibit anti-oxidant activities and therefore may serve as potential anticancer [PMID 16084717] and anti-arteriosclerosis compounds in human health [PMID 15282635] [PMID 12828368] [PMID 11960739]. Anthocyanines constitute biological active metabolites that also modulate inter-species relationships being intimately connected with the co-existence of plants with, e.g. insects, mammals, and birds [PMID 11820759]. About the pathway: Enzymes: The crucial step in this pathway is the oxidation of leucoanthocyanidins to generate respective cyanidins. Despite of intensive research over the last years (e.g. [PMID 14552794] [PMID 16106293]) this enzymatic step is still not completely understood and requires further study. Anthocyanidin synthase (ANS), a 2-oxoglutarate iron-dependent oxygenase, catalyzes the penultimate step in the biosynthesis of the anthocyanin class of flavonoids [PMID 11796114]. Anthocyanidin synthase catalyzes the in vitro conversion of leucoanthocyanidins to dihydroflavonol and flavonol intermediates (cis- and trans-isoforms) and to a minor degree anthocyanidins. In addition, (+)-catechin was found to be accepted by the ANS forming a 4,4-dimer of the oxidized (+)-catechin [PMID 16494872]. The formation of colored anthocyanidins such as pelargonidin and cyanidin from colorless leucoanthocyanidins (leucopelargonidin, leucocyanidin) was detected by the ANS-catalyzed reaction in the presence of ferrous ion, 2-oxoglutarate and ascorbate, being followed by acidification with HCI [PMID 10074715]. It has been shown that recombinant ANSs from several model plant species, snapdragon, petunia, torenia, and maize, catalyze the formation of anthocyanidins in vitro through a 2-oxoglutarate-dependent oxidation of corresponding leucoanthocyanidins [PMID 11316805]. Assuming that the site of initial oxidation is the same for anthocyanidin and dihydroflavonol formation, evidence is presented for initial oxidation at the C-3 position of the flavonoid C-ring and for two bifurcating steps during catalysis by anthocyanidin synthase [PMID 12240335]. It is assumed that the anthocyanidin synthase proceeds via stereospecific hydroxylation at the C-3 atom of the leucocyanidins which furthermore spontaneously dehydrate and finally form stable isomers, i.e. anthocyanidin pseudobase (3-flaven-2,3-diol). The other enzyme of the pathway, UDPG: flavonoid 3-O-glucosyltransferase (3-UGT) is considered as a final enzyme necessary for producing the earliest stable anthocyanin molecules in plant cells. Glucosylation is one of the most prominent modifications of compounds involved in plant secondary metabolism and often represents final steps within a pathway [PMID 15647808]. Flavonoid 3-O-glucosyltransferases catalyzing red to magenta colored anthocyanins have been identified in many plant genera such as Arabidopsis [PMID 15807784] and Gentiana [PMID 8819318]. Regulation: The flavonoid biosynthetic pathway belongs to one of the most intensely studied areas of plant secondary metabolism [PMID 11743081] and provides probably the best-investigated regulatory system in plants [PMID 15860424]. It has long been suggested that enzymes involved in the phenylpropanoid and flavonoid pathweay form multienzyme complexes that channel substrates towards required metabolic routes and entail a complex regulation [PMID 3970546]. Anthocyanin and proanthocyanin biosynthesis is basically regulated by transcription factors with MYB or helix-loop-helix (HLH) domains and a WD40 protein. Those proteins are able to mutually interact in response to the demand of the plant resulting in the activation of corresponding structural pigmentation genes [PMID 16464150] [PMID 15882656] [PMID 12586894]. Little is known so far what regulates the regulators, but light and plant hormones have been established to be central to the expression of anthocyanin biosynthetic genes [PMID 16464150]. Transport: Anthocyanins are known to be accumulated in vacuoles where the acidic environment finally causes the alteration from colorless to colored pigments. A growing body of evidence specifies that flavonoid synthesis takes place in the cytoplasm indicating that a transport step is involved in the overall biosynthesis scheme [PMID 16464150]. Genes encoding glutathione S-transferases (GST's) linked to the sequestration of anthocyanins into the tonoplast have been found in Petunia (AN9) [PMID 10938372], carnation [PMID 12789508] and Arabidopsis (TT19) [PMID 14675436]. Besides transporters that bind to certain anthocyanins and carry them to the vacuole special intravacuolar bodies, i.e. anthocyanic vacuolar inclusions (AVIs) have been found to be involved in the transport and/or accumulation of anthocyanins. They appear to serve as anthocyanin traps concentrating the pigments (preferentially anthocyanidin 3,5-diglycosides) to a proteinaceous matrix [PMID 11117881].

Reaction steps:
1. a (2R,3S,4S)-leucoanthocyanidin + 2-oxoglutarate + dioxygen => a (4S)- 2,3-dehydroflavan-3,4-diol + succinate + CO2 + H2O (EC 1.14.20.4; RXN-18348)
   enzyme: anthocyanidin synthase, encoded by ORGLA11G0104100, ORGLA01G0129300
2. a (4S)- 2,3-dehydroflavan-3,4-diol + H+ => an anthocyanidin with a 3-hydroxy group + H2O (RXN-18349; spontaneous)
3. UDP-α-D-glucose + an anthocyanidin with a 3-hydroxy group => an anthocyanidin-3-O-β-D-glucoside + UDP + H+ (EC 2.4.1.115; 2.4.1.115-RXN)
   enzyme: anthocyanidin 3-O-glucosyltransferase, encoded by ORGLA11G0109200, ORGLA11G0109300, ORGLA11G0109800, ORGLA09G0013400, ORGLA07G0126700, ORGLA07G0126300, ORGLA07G0026800, ORGLA06G0054600

Genes (10): ORGLA11G0104100, ORGLA01G0129300, ORGLA11G0109200, ORGLA11G0109300, ORGLA11G0109800, ORGLA09G0013400, ORGLA07G0126700, ORGLA07G0126300, ORGLA07G0026800, ORGLA06G0054600
